A KEGG organism pathway
Organism: Brenneria goodwinii (Prokaryotes > Bacteria > Enterobacteria > Brenneria)
Derived from the reference map by orthology, which does not show that the pathway is active here.
Only part of this genome's gene assignments is listed here.

## Reaction sequence 1
Step 1: L-Serine + L-Homocysteine => L-Cystathionine. L-Serine + L-Homocysteine <=> L-Cystathionine + H2O (R01290, EC 4.2.1.22). Catalysed by cystathionine beta-synthase: AWC36_03485.
Step 2: L-Cystathionine => L-Cysteine. L-Cystathionine + H2O <=> L-Cysteine + Ammonia + 2-Oxobutanoate (R01001, EC 4.4.1.1). Catalysed by cystathionine gamma-lyase: AWC36_03480.

## Reaction sequence 2 (genes listed for only part of it)
Step 1: Tetrahydrofolate <=> 5,10-Methylenetetrahydrofolate. 5,10-Methylenetetrahydrofolate + Glycine + H2O <=> Tetrahydrofolate + L-Serine (R00945, EC 2.1.2.1). Catalysed by glycine hydroxymethyltransferase: AWC36_02055, AWC36_11210.
Step 2: 5,10-Methylenetetrahydrofolate <=> 5,10-Methenyltetrahydrofolate. 5,10-Methylenetetrahydrofolate + NADP+ <=> 5,10-Methenyltetrahydrofolate + NADPH (R01220, EC 1.5.1.5). Catalysed by methylenetetrahydrofolate dehydrogenase (NADP+) / methenyltetrahydrofolate cyclohydrolase: AWC36_02760.
Step 3: 5,10-Methenyltetrahydrofolate <=> 10-Formyltetrahydrofolate. 5,10-Methenyltetrahydrofolate + H2O <=> 10-Formyltetrahydrofolate + H+ (R01655, EC 3.5.4.9). Catalysed by methylenetetrahydrofolate dehydrogenase (NADP+) / methenyltetrahydrofolate cyclohydrolase: AWC36_02760.
Step 4: 10-Formyltetrahydrofolate <=> Tetrahydrofolate. Reaction R00943.

## Further reactions
  Betaine aldehyde => Betaine. Betaine aldehyde + NAD+ + H2O <=> Betaine + NADH + 2 H+ (R02565, EC 1.2.1.8). Catalysed by betaine-aldehyde dehydrogenase: AWC36_00635.
  Betaine aldehyde => Betaine. Betaine aldehyde + NADP+ + H2O <=> Betaine + NADPH + 2 H+ (R02566, EC 1.2.1.8). Catalysed by betaine-aldehyde dehydrogenase: AWC36_00635.
  L-Methionine => S-Adenosyl-L-methionine. Orthophosphate + Diphosphate + S-Adenosyl-L-methionine <=> ATP + L-Methionine + H2O (R00177, EC 2.5.1.6). Catalysed by S-adenosylmethionine synthetase: AWC36_22000.
  5-Methyltetrahydrofolate <=> Tetrahydrofolate. 5-Methyltetrahydrofolate + L-Homocysteine <=> Tetrahydrofolate + L-Methionine (R00946, EC 2.1.1.13). Catalysed by 5-methyltetrahydrofolate--homocysteine methyltransferase: metH (AWC36_21210).
  Tetrahydrofolate <=> 5,10-Methylenetetrahydrofolate. [Protein]-S8-aminomethyldihydrolipoyllysine + Tetrahydrofolate <=> Dihydrolipoylprotein + 5,10-Methylenetetrahydrofolate + Ammonia (R04125, EC 2.1.2.10). Catalysed by glycine cleavage system T protein (aminomethyltransferase): gcvT (AWC36_15135).
  5,10-Methylenetetrahydrofolate <=> Dihydrofolate. dUMP + 5,10-Methylenetetrahydrofolate <=> Dihydrofolate + dTMP (R02101, EC 2.1.1.45). Catalysed by thymidylate synthase: AWC36_13615.
  Dihydrofolate <=> Tetrahydrofolate. Tetrahydrofolate + NAD+ <=> Dihydrofolate + NADH + H+ (R00936, EC 1.5.1.3). Catalysed by dihydrofolate reductase: folA (AWC36_22485).
  Dihydrofolate <=> Tetrahydrofolate. Tetrahydrofolate + NADP+ <=> Dihydrofolate + NADPH + H+ (R00939, EC 1.5.1.3). Catalysed by dihydrofolate reductase: folA.
  5,10-Methylenetetrahydrofolate => 5-Methyltetrahydrofolate. 5-Methyltetrahydrofolate + NAD+ <=> 5,10-Methylenetetrahydrofolate + NADH + H+ (R07168, EC 1.5.1.54). Catalysed by methylenetetrahydrofolate reductase (NADH): metF (AWC36_17350).
  5,10-Methenyltetrahydrofolate => Folinic acid. Folinic acid <=> 5,10-Methenyltetrahydrofolate + H2O (R02300, EC 2.1.2.10). Catalysed by glycine cleavage system T protein (aminomethyltransferase): gcvT.
  Folinic acid => 5,10-Methenyltetrahydrofolate. ATP + Folinic acid + H+ <=> ADP + Orthophosphate + 5,10-Methenyltetrahydrofolate (R02301, EC 6.3.3.2). Catalysed by 5-formyltetrahydrofolate cyclo-ligase: AWC36_16055.
  5,10-Methenyltetrahydrofolate => Tetrahydrofolate. 5'-Phosphoribosylglycinamide + 5,10-Methenyltetrahydrofolate + H2O <=> 5'-Phosphoribosyl-N-formylglycinamide + Tetrahydrofolate (R04326, EC 2.1.2.2). Catalysed by phosphoribosylglycinamide formyltransferase 1: purN (AWC36_12405).
  10-Formyltetrahydrofolate => Tetrahydrofolate. 10-Formyltetrahydrofolate + H2O <=> Formate + Tetrahydrofolate (R00944, EC 3.5.1.10). Catalysed by formyltetrahydrofolate deformylase: AWC36_08000.
  10-Formyltetrahydrofolate <=> Tetrahydrofolate. 10-Formyltetrahydrofolate + 5'-Phosphoribosylglycinamide <=> Tetrahydrofolate + 5'-Phosphoribosyl-N-formylglycinamide (R04325, EC 2.1.2.2). Catalysed by phosphoribosylglycinamide formyltransferase 1: purN.
  10-Formyltetrahydrofolate <=> Tetrahydrofolate. 10-Formyltetrahydrofolate + 1-(5'-Phosphoribosyl)-5-amino-4-imidazolecarboxamide <=> Tetrahydrofolate + 1-(5'-Phosphoribosyl)-5-formamido-4-imidazolecarboxamide (R04560, EC 2.1.2.3). Catalysed by phosphoribosylaminoimidazolecarboxamide formyltransferase / IMP cyclohydrolase: purH (AWC36_17120).
  L-Homocysteine => L-Methionine. S-Methyl-L-methionine + L-Homocysteine <=> 2 L-Methionine (R11063, EC 2.1.1.10). Catalysed by homocysteine S-methyltransferase: AWC36_04675.
  Folate => Tetrahydrofolate. Tetrahydrofolate + 2 NAD+ <=> Folate + 2 NADH + 2 H+ (R00937, EC 1.5.1.3). Catalysed by dihydrofolate reductase: folA.
  Folate => Tetrahydrofolate. Tetrahydrofolate + 2 NADP+ <=> Folate + 2 NADPH + 2 H+ (R00940, EC 1.5.1.3). Catalysed by dihydrofolate reductase: folA.
  Folate <=> Dihydrofolate. Dihydrofolate + NAD+ <=> Folate + NADH + H+ (R02235, EC 1.5.1.3). Catalysed by dihydrofolate reductase: folA.
  Folate <=> Dihydrofolate. Dihydrofolate + NADP+ <=> Folate + NADPH + H+ (R02236, EC 1.5.1.3). Catalysed by dihydrofolate reductase: folA.

## Other genes on the map
  AWC36_15125: glycine dehydrogenase (aminomethyl-transferring) [K00281; EC 1.4.4.2]
  AWC36_22975: dihydrolipoamide dehydrogenase [K00382; EC 1.8.1.4]
  AWC36_23060: dihydrolipoamide dehydrogenase [K00382; EC 1.8.1.4]
  AWC36_15130: glycine cleavage system protein H [K02437]

This pathway is One carbon pool by folate - Brenneria goodwinii.
KEGG pathway bgj00670
Class: Metabolism > Metabolism of cofactors and vitamins

## Modules complete in this genome
  Tetrahydrofolate biosynthesis, GTP => THF (M00126)
  Cysteine biosynthesis, homocysteine + serine => cysteine (M00338)
  Glycine cleavage system (M00621)
